Prephenate biosynthesis in Leptospira fainei serovar Hurstbridge str. BUT 6

Class: Metabolic intermediate biosynthesis. Proteins placed by automatic annotation (unreviewed entries).

Sub-pathway: prephenate from chorismate
Step 1 of 1: chorismate mutase (EC 5.4.99.5); prephenate dehydratase (EC 4.2.1.51). Genes: pheA (LEP1GSC058_1275, S3V4A5)
  chorismate = prephenate [RHEA:13897]
  prephenate + H(+) = 3-phenylpyruvate + CO2 + H2O [RHEA:21648]
